Pyridoxal 5'-phosphate biosynthesis in Corynebacterium frankenforstense DSM 45800

Class: Cofactor biosynthesis. Proteins placed by automatic annotation (unreviewed entries).

Member: pyridoxal 5'-phosphate synthase (glutamine hydrolyzing) (EC 4.3.3.6). Genes: pdxS (CFRA_09175, A0A1L7CU43)
  aldehydo-D-ribose 5-phosphate + D-glyceraldehyde 3-phosphate + L-glutamine = pyridoxal 5'-phosphate + L-glutamate + phosphate + 3 H2O + H(+) [RHEA:31507]
Member: pyridoxal 5'-phosphate synthase (glutamine hydrolyzing) (EC 4.3.3.6); glutaminase (EC 3.5.1.2). Genes: pdxT (CFRA_09180, A0A1L7CU54)
  aldehydo-D-ribose 5-phosphate + D-glyceraldehyde 3-phosphate + L-glutamine = pyridoxal 5'-phosphate + L-glutamate + phosphate + 3 H2O + H(+) [RHEA:31507]
  L-glutamine + H2O = L-glutamate + NH4(+) [RHEA:15889]
